Carbohydrate-active enzymes of one genome, by CAZy family (locus or protein name [GenBank protein]).
Glycoside Hydrolases (GH) in 126 proteins; GlycosylTransferases (GT) in 112 proteins; Polysaccharide Lyases (PL) in 2 proteins; Carbohydrate Esterases (CE) in 13 proteins; Carbohydrate-Binding Modules (CBM) in 27 proteins

GH1 (3): WAA20_15745 [WWZ58625.1]; WAA20_06560 [WWZ60662.1]; WAA20_08890 (fragment) [WWZ61109.1]
GH2 (10): WAA20_05745 [WWZ60511.1]; WAA20_00095 [WWZ59440.1]; WAA20_06550 [WWZ60660.1]; WAA20_19540 [WWZ59354.1]; WAA20_13570 [WWZ58208.1]; WAA20_00265 [WWZ59474.1]; WAA20_07430 [WWZ60828.1]; WAA20_19270 [WWZ59301.1]; WAA20_02450 [WWZ59885.1]; WAA20_03385 [WWZ60070.1]
GH3 (15): WAA20_09800 [WWZ57477.1]; WAA20_13755 [WWZ58240.1]; WAA20_13550 [WWZ58204.1]; WAA20_13875 [WWZ58264.1]; WAA20_14605 [WWZ58406.1]; WAA20_01065 [WWZ59617.1]; WAA20_11255 [WWZ57758.1]; WAA20_00750 [WWZ59557.1]; WAA20_13865 [WWZ58262.1]; WAA20_19425 [WWZ59331.1]; WAA20_18745 (BglX) [WWZ59197.1]; WAA20_04890 [WWZ60342.1]; WAA20_03345 [WWZ60062.1]; WAA20_09790 [WWZ57475.1]; WAA20_14225 [WWZ58334.1]
GH5 (4): WAA20_20740 [WWZ61413.1]; WAA20_20745 [WWZ61414.1]; WAA20_11155 [WWZ57739.1]; WAA20_02570 [WWZ59908.1]
GH5+CBM2 (1): WAA20_08840 [WWZ61099.1]
GH9 (2): WAA20_18720 [WWZ59192.1]; WAA20_02395 [WWZ59874.1]
GH9+CBM3+CBM2 (1): WAA20_08870 [WWZ61105.1]
GH10 (3): WAA20_02375 [WWZ59870.1]; WAA20_09535 [WWZ61234.1]; WAA20_04655 [WWZ60295.1]
GH10+CBM13+CBM2 (1): WAA20_02265 [WWZ59848.1]
GH13 (7): WAA20_01040 [WWZ59612.1]; WAA20_15815 [WWZ58639.1]; WAA20_15100 [WWZ58500.1]; WAA20_02890 [WWZ59972.1]; WAA20_08475 [WWZ61030.1]; WAA20_20440 [WWZ61354.1]; WAA20_08570 [WWZ61049.1]
GH18 (1): WAA20_18290 [WWZ59115.1]
GH25 (5): WAA20_08145 [WWZ60966.1]; WAA20_02720 [WWZ59938.1]; WAA20_19335 [WWZ59313.1]; WAA20_09455 [WWZ61219.1]; WAA20_00930 [WWZ59591.1]
GH27 (4): WAA20_04695 [WWZ60303.1]; WAA20_04805 (fragment) [WWZ60325.1]; WAA20_04800 (fragment) [WWZ60324.1]; WAA20_00635 [WWZ59534.1]
GH28 (2): WAA20_18580 [WWZ59165.1]; WAA20_02355 [WWZ59866.1]
GH29 (1): WAA20_01075 [WWZ59619.1]
GH30 (1): WAA20_14170 [WWZ58323.1]
GH31 (4): WAA20_03355 [WWZ60064.1]; WAA20_01070 [WWZ59618.1]; WAA20_11450 [WWZ57797.1]; WAA20_09500 [WWZ61227.1]
GH32 (2): WAA20_05515 [WWZ60466.1]; WAA20_11365 [WWZ57780.1]
GH35 (2): WAA20_09260 [WWZ61182.1]; WAA20_05735 [WWZ60509.1]
GH36 (3): WAA20_04195 [WWZ60220.1]; WAA20_15790 [WWZ58634.1]; WAA20_04635 [WWZ60291.1]
GH39 (1): WAA20_05265 [WWZ60417.1]
GH42 (1): WAA20_15970 [WWZ58669.1]
GH43 (7): WAA20_18605 [WWZ59170.1]; WAA20_04140 [WWZ60210.1]; WAA20_20565 [WWZ61379.1]; WAA20_04085 [WWZ60199.1]; WAA20_05205 [WWZ60405.1]; WAA20_06865 [WWZ60721.1]; WAA20_15600 [WWZ58596.1]
GH43+CBM6 (1): WAA20_18665 [WWZ59181.1]
GH43+CBM6+CBM13+CBM2 (1): WAA20_20445 [WWZ61355.1]
GH43+CBM91 (3): WAA20_18610 [WWZ59171.1]; WAA20_11210 [WWZ57750.1]; WAA20_11240 [WWZ57755.1]
GH51 (4): WAA20_11270 [WWZ57761.1]; WAA20_04090 [WWZ60200.1]; WAA20_00085 [WWZ59438.1]; WAA20_06855 [WWZ60719.1]
GH53 (2): WAA20_11435 [WWZ57794.1]; WAA20_20405 [WWZ61348.1]
GH53+CBM61 (1): WAA20_02835 [WWZ59961.1]
GH55 (1): WAA20_00830 [WWZ59573.1]
GH77 (1): WAA20_16110 (MalQ) [WWZ58696.1]
GH78 (3): WAA20_06555 [WWZ60661.1]; WAA20_08880 [WWZ61107.1]; WAA20_13760 [WWZ58241.1]
GH88 (1): WAA20_01090 [WWZ59622.1]
GH94 (2): WAA20_03640 [WWZ60120.1]; WAA20_00705 [WWZ59548.1]
GH105 (3): WAA20_17210 [WWZ58902.1]; WAA20_19575 [WWZ59361.1]; WAA20_02335 [WWZ59862.1]
GH112 (1): WAA20_02340 (GnpA) [WWZ59863.1]
GH115 (2): WAA20_11205 [WWZ57749.1]; WAA20_06470 [WWZ60646.1]
GH120 (2): WAA20_01260 [WWZ59656.1]; WAA20_12785 [WWZ58054.1]
GH127 (1): WAA20_06515 [WWZ60653.1]
GH130 (2): WAA20_15755 [WWZ58627.1]; WAA20_15760 [WWZ58628.1]
GH139 (1): WAA20_19080 [WWZ59263.1]
GH146 (1): WAA20_03415 [WWZ60076.1]
GH154 (1): WAA20_01095 [WWZ59623.1]
GH161 (1): WAA20_00710 [WWZ59549.1]
GH166 (1): WAA20_12900 [WWZ58076.1]
GT1 (2): WAA20_20645 (PssD) (fragment) [WWZ61395.1]; WAA20_20640 (PssE) (fragment) [WWZ61394.1]
GT2 (54): WAA20_20765 [WWZ61418.1]; WAA20_17660 [WWZ58991.1]; WAA20_17875 [WWZ59034.1]; WAA20_20785 [WWZ61422.1]; WAA20_20760 [WWZ61417.1]; WAA20_20780 [WWZ61421.1]; WAA20_07675 [WWZ60876.1]; WAA20_02780 [WWZ59950.1]; WAA20_20755 [WWZ61416.1]; WAA20_09965 [WWZ57509.1]; WAA20_18175 [WWZ59093.1]; WAA20_17385 [WWZ58937.1]; WAA20_02860 [WWZ59966.1]; WAA20_18105 [WWZ59079.1]; WAA20_16710 [WWZ58814.1]; WAA20_17775 [WWZ59014.1]; WAA20_18215 [WWZ59101.1]; WAA20_16675 [WWZ58807.1]; WAA20_02775 [WWZ59949.1]; WAA20_17305 [WWZ58921.1]; WAA20_20695 [WWZ61405.1]; WAA20_17680 [WWZ58995.1]; WAA20_17215 [WWZ58903.1]; WAA20_17545 [WWZ58969.1]; WAA20_02795 [WWZ59953.1]; WAA20_20795 [WWZ61424.1]; WAA20_02995 [WWZ59992.1]; WAA20_02965 [WWZ59986.1]; WAA20_17365 [WWZ58933.1]; WAA20_03315 [WWZ60056.1]; WAA20_03170 [WWZ60027.1]; WAA20_02665 [WWZ59927.1]; WAA20_17925 [WWZ59043.1]; WAA20_02760 [WWZ59946.1]; WAA20_16705 [WWZ58813.1]; WAA20_17525 [WWZ58965.1]; WAA20_17270 [WWZ58914.1]; WAA20_20805 [WWZ61426.1]; WAA20_17465 [WWZ58953.1]; WAA20_02080 [WWZ59813.1]; WAA20_17440 [WWZ58948.1]; WAA20_18140 [WWZ59086.1]; WAA20_01820 [WWZ59763.1]; WAA20_17950 [WWZ59048.1]; WAA20_17220 [WWZ58904.1]; WAA20_02685 [WWZ59931.1]; WAA20_18190 [WWZ59096.1]; WAA20_17900 (fragment) [WWZ59038.1]; WAA20_20775 [WWZ61420.1]; WAA20_17530 [WWZ58966.1]; WAA20_17515 [WWZ58963.1]; WAA20_07680 [WWZ60877.1]; WAA20_02495 [WWZ59894.1]; WAA20_02660 [WWZ59926.1]
GT2+GT2 (1): WAA20_02765 [WWZ59947.1]
GT4 (26): WAA20_01845 [WWZ59768.1]; WAA20_17665 (fragment) [WWZ58992.1]; WAA20_17725 [WWZ59004.1]; WAA20_17360 [WWZ58932.1]; WAA20_17490 [WWZ58958.1]; WAA20_02310 [WWZ59857.1]; WAA20_18070 [WWZ59072.1]; WAA20_17445 [WWZ58949.1]; WAA20_12365 (PelF) [WWZ57970.1]; WAA20_17375 [WWZ58935.1]; WAA20_20075 [WWZ61487.1]; WAA20_01775 [WWZ59754.1]; WAA20_20080 [WWZ61488.1]; WAA20_18025 [WWZ59063.1]; WAA20_20435 [WWZ61353.1]; WAA20_03290 [WWZ60051.1]; WAA20_18030 [WWZ59064.1]; WAA20_17405 [WWZ58941.1]; WAA20_17960 [WWZ59050.1]; WAA20_17675 [WWZ58994.1]; WAA20_17480 [WWZ58956.1]; WAA20_18185 [WWZ59095.1]; WAA20_18015 [WWZ59061.1]; WAA20_17710 (fragment) [WWZ59001.1]; WAA20_17685 [WWZ58996.1]; WAA20_20095 [WWZ61491.1]
GT5 (1): WAA20_12740 (GlgA) [WWZ58045.1]
GT8 (1): WAA20_17760 [WWZ59011.1]
GT11 (3): WAA20_17945 [WWZ59047.1]; WAA20_17510 [WWZ58962.1]; WAA20_17885 [WWZ59035.1]
GT14 (1): WAA20_20790 [WWZ61423.1]
GT17 (1): WAA20_17935 [WWZ59045.1]
GT26 (1): WAA20_17500 [WWZ58960.1]
GT28 (1): WAA20_00285 [WWZ59478.1]
GT32 (1): WAA20_01825 [WWZ59764.1]
GT35 (2): WAA20_02385 [WWZ59872.1]; WAA20_03785 [WWZ60142.1]
GT51 (1): WAA20_16035 [WWZ58682.1]
GT101 (1): WAA20_03295 [WWZ60052.1]
GT111 (3): WAA20_03325 [WWZ60058.1]; WAA20_03185 [WWZ60030.1]; WAA20_03430 [WWZ60079.1]
GT119 (4): WAA20_13665 [WWZ58226.1]; WAA20_08635 [WWZ61059.1]; WAA20_10150 [WWZ57545.1]; WAA20_16435 [WWZ58760.1]
GT122 (1): WAA20_18195 [WWZ59097.1]
GT125 (1): WAA20_20100 [WWZ61492.1]
GTnc (6): WAA20_17380 [WWZ58936.1]; WAA20_18155 (PseG) [WWZ59089.1]; WAA20_03275 [WWZ60048.1]; WAA20_17460 [WWZ58952.1]; WAA20_18200 [WWZ59098.1]; WAA20_17690 [WWZ58997.1]
PL33 (1): WAA20_15300 (fragment) [WWZ58536.1]
CE2 (3): WAA20_02475 [WWZ59890.1]; WAA20_02465 (fragment) [WWZ59888.1]; WAA20_09585 [WWZ61244.1]
CE4 (1): WAA20_14525 [WWZ58390.1]
CE8 (2): WAA20_02035 (fragment) [WWZ59804.1]; WAA20_05160 [WWZ60396.1]
CE8+PL9 (1): WAA20_20015 [WWZ61475.1]
CE9 (1): WAA20_19040 (NagA) [WWZ59255.1]
CE12 (2): WAA20_04305 [WWZ60237.1]; WAA20_18555 [WWZ59160.1]
CE15 (1): WAA20_05915 [WWZ60542.1]
CE17 (1): WAA20_15750 [WWZ58626.1]
CEnc+GH10 (1): WAA20_11245 [WWZ57756.1]
CBM2+CBM2 (2): WAA20_12315 [WWZ57960.1]; WAA20_06275 [WWZ60609.1]
CBM4 (1): WAA20_05510 [WWZ60465.1]
CBM6+CBM6+CBM6+CBM2 (1): WAA20_03775 [WWZ60140.1]
CBM34+GH13 (4): WAA20_04960 [WWZ60356.1]; WAA20_08040 [WWZ60946.1]; WAA20_19015 [WWZ59250.1]; WAA20_00680 [WWZ59543.1]
CBM48+GH13 (4): WAA20_07065 (GlgB) [WWZ60758.1]; WAA20_00450 (GlgB) [WWZ59509.1]; WAA20_11935 [WWZ61323.1]; WAA20_16665 (GlgX) [WWZ58805.1]
CBM50 (1): WAA20_02810 [WWZ59956.1]

The entry described above is Butyrivibrio fibrisolvens D1.